EMBL GEMs Nonlabens spongiae JCM 13191: Murein Recycling
Organism: Nonlabens spongiae JCM 13191
29 reactions and 13 genes.
The model file names no subsystems; reactions are grouped by the subsystem or pathway that their identifiers have in BiGG, VMH, KEGG or MetaCyc, so a group may be only a fragment of its pathway.

1. L-alanyl-gamma-L-glutamate peptidase, EC 3.4.13.18
   L-alanine-L-glutamate + H2O → L-Alanine + L-Glutamate  (cytosol)
   Genes: WP_085765531.1

2. Murein D,D-endopeptidase (murein4px4px4p) (periplasm)
   H2O + Three disacharide linked murein units (tetrapeptide crosslinked tetrapeptide (A2pm->D-ala) & tetrapeptide corsslinked tetrapeptide (A2pm->D-ala)) (middle of chain) → Three disacharide linked murein units (tetrapeptide crosslinked tetrapeptide (A2pm->D-ala), one uncrosslinked tetrapaptide) (middle of chain)  (periplasm)

3. Murein lytic transglycosylase (murein4px4p4p) (periplasm)
   Three disacharide linked murein units (tetrapeptide crosslinked tetrapeptide (A2pm->D-ala), one uncrosslinked tetrapaptide) (middle of chain) → N-Acetyl-D-glucosamine(anhydrous)N-Acetylmuramyl-tetrapeptide + Two disacharide linked murein units, tetrapeptide corsslinked tetrapeptide (A2pm->D-ala) (middle of chain)  (periplasm)
   Genes: WP_085767125.1

4. N-Acetyl-D-glucosamine(anhydrous)N-Acetylmuramyl-tetrapeptide amidase (periplasm)
   N-Acetyl-D-glucosamine(anhydrous)N-Acetylmuramyl-tetrapeptide + H2O → L-alanine-D-glutamate-meso-2,6-diaminoheptanedioate-D-alanine + N-Acetyl-D-glucosamine(anhydrous)N-Acetylmuramic acid  (periplasm)
   Genes: WP_085767706.1

5. Tetrapeptide (LalaDgluMdapDala) transport via ABC system (periplasm)
   ATP [cytosol] + H2O [cytosol] + L-alanine-D-glutamate-meso-2,6-diaminoheptanedioate-D-alanine [periplasm] → L-alanine-D-glutamate-meso-2,6-diaminoheptanedioate-D-alanine [cytosol] + ADP [cytosol] + H+ [cytosol] + Phosphate [cytosol]

6. Tetrapeptide L,D-carboxypeptidase
   L-alanine-D-glutamate-meso-2,6-diaminoheptanedioate-D-alanine + H2O → L-alanine-D-glutamate-meso-2,6-diaminoheptanedioate + D-Alanine  (cytosol)
   Genes: WP_085768237.1

7. UDP-N-acetylmuramate:L-alanyl-gamma-D-glutamyl-meso-diaminopimelate ligase
   L-alanine-D-glutamate-meso-2,6-diaminoheptanedioate + ATP + UDP-N-acetylmuramate → ADP + H+ + Phosphate + UDP-N-acetylmuramoyl-L-alanyl-D-gamma-glutamyl-meso-2,6-diaminopimelate  (cytosol)
   Genes: WP_085767875.1

8. UDP-N-acetylmuramate:L-alanyl-gamma-D-glutamyl-meso-diaminopimelate-D-alanine ligase
   L-alanine-D-glutamate-meso-2,6-diaminoheptanedioate-D-alanine + ATP + UDP-N-acetylmuramate → ADP + H+ + Phosphate + UDP-N-acetylmuramoyl-L-alanyl-D-gamma-glutamyl-meso-2,6-diaminopimelate-D-alanine  (cytosol)
   Genes: WP_085767875.1

9. UDP-N-acetylmuramoyl-L-alanyl-D-gamma-glutamyl-meso-2,6-diaminopimelate-D-alanine L,D-carboxypeptidase
   H2O + UDP-N-acetylmuramoyl-L-alanyl-D-gamma-glutamyl-meso-2,6-diaminopimelate-D-alanine → D-Alanine + UDP-N-acetylmuramoyl-L-alanyl-D-gamma-glutamyl-meso-2,6-diaminopimelate  (cytosol)
   Genes: WP_085768237.1

10. GlcNAc-anhMurNAc tetrapeptide transport in via proton symport (periplasm)
   N-Acetyl-D-glucosamine(anhydrous)N-Acetylmuramyl-tetrapeptide [periplasm] + H+ [periplasm] → N-Acetyl-D-glucosamine(anhydrous)N-Acetylmuramyl-tetrapeptide [cytosol] + H+ [cytosol]

11. N-Acetyl-D-glucosamine(anhydrous)N-Acetylmuramyl-tetrapeptide amidase
   N-Acetyl-D-glucosamine(anhydrous)N-Acetylmuramyl-tetrapeptide + H2O → L-alanine-D-glutamate-meso-2,6-diaminoheptanedioate-D-alanine + N-Acetyl-D-glucosamine(anhydrous)N-Acetylmuramic acid  (cytosol)
   Genes: WP_085767706.1

12. N-Acetyl-D-glucosamine(anhydrous)N-Acetylmuramyl beta -1,4-N-acetylglucosaminidase
   N-Acetyl-D-glucosamine(anhydrous)N-Acetylmuramic acid + H2O → N-Acetyl-D-glucosamine + 1,6-anhydrous-N-Acetylmuramate  (cytosol)

13. N-acetylglucosamine kinase, EC 2.7.1.59
   N-Acetyl-D-glucosamine + ATP → N-Acetyl-D-glucosamine 6-phosphate + ADP + H+  (cytosol)

14. 1,6-anhydrous-N-Acetylmuramate kinase
   1,6-anhydrous-N-Acetylmuramate + ATP + H2O → N-acetylmuramate 6-phosphate + ADP + H+  (cytosol)
   Genes: WP_085767783.1

15. N-Acetyl-D-glucosamine(anhydrous)N-Acetylmuramyl-tetrapeptide L,D-carboxypeptidase
   N-Acetyl-D-glucosamine(anhydrous)N-Acetylmuramyl-tetrapeptide + H2O → D-Alanine + N-Acetyl-D-glucosamine(anhydrous)N-Acetylmuramyl-tripeptide  (cytosol)
   Genes: WP_085768237.1

16. N-Acetyl-D-glucosamine(anhydrous)N-Acetylmuramyl-tripeptide amidase
   N-Acetyl-D-glucosamine(anhydrous)N-Acetylmuramyl-tripeptide + H2O → L-alanine-D-glutamate-meso-2,6-diaminoheptanedioate + N-Acetyl-D-glucosamine(anhydrous)N-Acetylmuramic acid  (cytosol)
   Genes: WP_085767706.1

17. N-Acetyl-D-glucosamine(anhydrous)N-Acetylmuramyl-tetrapeptide beta -1,4-N-acetylglucosaminidase
   N-Acetyl-D-glucosamine(anhydrous)N-Acetylmuramyl-tetrapeptide + H2O → N-Acetyl-D-glucosamine + 1,6-anhydrous-N-Acetylmuramyl-tetrapeptide  (cytosol)

18. Anhydrous-N-Acetylmuramyl-tetrapeptide amidase
   1,6-anhydrous-N-Acetylmuramyl-tetrapeptide + H2O → L-alanine-D-glutamate-meso-2,6-diaminoheptanedioate-D-alanine + 1,6-anhydrous-N-Acetylmuramate  (cytosol)
   Genes: WP_085767706.1

19. Anhydrous-N-Acetylmuramyl-tetrapeptide L,D-carboxypeptidase
   1,6-anhydrous-N-Acetylmuramyl-tetrapeptide + H2O → D-Alanine + 1,6-anhydrous-N-Acetylmuramyl-tripeptide  (cytosol)
   Genes: WP_085768237.1

20. Anhydrous-N-Acetylmuramyl-tripeptide amidase
   1,6-anhydrous-N-Acetylmuramyl-tripeptide + H2O → L-alanine-D-glutamate-meso-2,6-diaminoheptanedioate + 1,6-anhydrous-N-Acetylmuramate  (cytosol)
   Genes: WP_085767706.1

21. Murein D,D-endopeptidase (murein4px4p) (periplasm)
   H2O + Two disacharide linked murein units, tetrapeptide corsslinked tetrapeptide (A2pm->D-ala) (middle of chain) → Two linked disacharide tetrapeptide murein units (uncrosslinked, middle of chain)  (periplasm)

22. Murein lytic transglycosylase (murein4p4p) (periplasm)
   Two linked disacharide tetrapeptide murein units (uncrosslinked, middle of chain) → 2 N-Acetyl-D-glucosamine(anhydrous)N-Acetylmuramyl-tetrapeptide  (periplasm)
   Genes: WP_085767125.1

23. Murein L,D-endopeptidase (murein3px3p) (periplasm)
   H2O + Two disacharide linked murein units, tripeptide crosslinked tripeptide (A2pm->A2pm) (middle of chain) → Two linked disacharide tripeptide murein units (uncrosslinked, middle of chain)  (periplasm)
   Genes: WP_085766921.1 or WP_085767068.1 or WP_085767116.1 or WP_085767262.1 or WP_085767309.1 or WP_085767531.1 or WP_085768068.1

24. Murein lytic transglycosylase (murein3p3p) (periplasm)
   Two linked disacharide tripeptide murein units (uncrosslinked, middle of chain) → 2 N-Acetyl-D-glucosamine(anhydrous)N-Acetylmuramyl-tripeptide  (periplasm)
   Genes: WP_085767125.1

25. N-Acetyl-D-glucosamine(anhydrous)N-Acetylmuramyl-tripeptide amidase (periplasm)
   N-Acetyl-D-glucosamine(anhydrous)N-Acetylmuramyl-tripeptide + H2O → L-alanine-D-glutamate-meso-2,6-diaminoheptanedioate + N-Acetyl-D-glucosamine(anhydrous)N-Acetylmuramic acid  (periplasm)
   Genes: WP_085767706.1

26. Tripeptide (LalaDgluMdap) transport via ABC system (periplasm)
   ATP [cytosol] + H2O [cytosol] + L-alanine-D-glutamate-meso-2,6-diaminoheptanedioate [periplasm] → L-alanine-D-glutamate-meso-2,6-diaminoheptanedioate [cytosol] + ADP [cytosol] + H+ [cytosol] + Phosphate [cytosol]

27. GlcNAc-anhMurNAc tripeptide transport in via proton symport (periplasm)
   N-Acetyl-D-glucosamine(anhydrous)N-Acetylmuramyl-tripeptide [periplasm] + H+ [periplasm] → N-Acetyl-D-glucosamine(anhydrous)N-Acetylmuramyl-tripeptide [cytosol] + H+ [cytosol]

28. Murein L,D-endopeptidase (murein5px3p) (periplasm)
   H2O + Two disacharide linked murein units, pentapeptide corsslinked tripeptide (A2pm->A2pm) (middle of chain) → Two linked disacharide pentapeptide and tripeptide murein units (uncrosslinked, middle of chain)  (periplasm)
   Genes: WP_085766921.1 or WP_085767068.1 or WP_085767116.1 or WP_085767262.1 or WP_085767309.1 or WP_085767531.1 or WP_085768068.1

29. Murein lytic transglycosylase (murein4p3p) (periplasm)
   Two linked disacharide tetrapeptide and tripeptide murein units (uncrosslinked, middle of chain) → N-Acetyl-D-glucosamine(anhydrous)N-Acetylmuramyl-tripeptide + N-Acetyl-D-glucosamine(anhydrous)N-Acetylmuramyl-tetrapeptide  (periplasm)
   Genes: WP_085767125.1

Genes: WP_085768237.1, WP_085767706.1, WP_085767783.1, WP_085765531.1, WP_085766921.1, WP_085767068.1, WP_085767116.1, WP_085767262.1, WP_085767309.1, WP_085767531.1, WP_085768068.1, WP_085767125.1, WP_085767875.1